DTTP biosynthesis in Xenopus tropicalis

Class: Pyrimidine metabolism. Proteins placed by automatic annotation (unreviewed entries).

Member: thymidylate synthase (EC 2.1.1.45). Genes: tyms (Q0IHX3)
  dUMP + (6R)-5,10-methylene-5,6,7,8-tetrahydrofolate = 7,8-dihydrofolate + dTMP [RHEA:12104]
Other members. Genes: tyms (A0A8J0PMC1)
